Organism: Solanum tuberosum
Source: MapMan bin assignment (Mercator4 v7, UniTato)

Phosphoprotein-binding protein *(GRF) (13):
Soltu.DM.12G028450 Soltu.DM.07G020680 Soltu.DM.11G003170 Soltu.DM.04G030120 Soltu.DM.03G004400 Soltu.DM.04G029780 Soltu.DM.05G000660 Soltu.DM.04G030690 Soltu.DM.04G008400 Soltu.DM.02G006890 Soltu.DM.11G003450 Soltu.DM.01G008290 Soltu.DM.12G006890

MapMan bin: Multi-process regulation > 14-3-3 regulatory system
Identifier: 27.4
Parent bin: Multi-process regulation
Child terms with annotated genes: Multi-process regulation > 14-3-3 regulatory system > 14-3-3 phosphoprotein-binding protein *(GRF) (13)
